# Lipid metabolism > sphingolipid biosynthesis > sphingobase hydroxylase (SBH)

Organism: Vaccinium macrocarpon
Source: MapMan bin assignment (PLAZA 5.0)

Genes assigned to this bin (2):
- vmacro01253
- vmacro01508

Identifier: 5.4.4
Parent bin: Lipid metabolism > sphingolipid biosynthesis
